Organism: Mixta tenebrionis. Proteins placed by automatic annotation (unreviewed entries).

Sub-pathway: 1,4-dihydroxy-2-naphthoate from chorismate
Step 2 of 7: 2-succinyl-5-enolpyruvyl-6-hydroxy-3-cyclohexene-1-carboxylic-acid synthase (EC 2.2.1.9). Genes: menD (FKM52_08870, A0A506VCA4)
  isochorismate + 2-oxoglutarate + H(+) = 5-enolpyruvoyl-6-hydroxy-2-succinyl-cyclohex-3-ene-1-carboxylate + CO2 [RHEA:25593]
Step 3 of 7: 2-succinyl-6-hydroxy-2,4-cyclohexadiene-1-carboxylate synthase (EC 4.2.99.20). Genes: menH (FKM52_08865, A0A506VBQ3)
  5-enolpyruvoyl-6-hydroxy-2-succinyl-cyclohex-3-ene-1-carboxylate = (1R,6R)-6-hydroxy-2-succinyl-cyclohexa-2,4-diene-1-carboxylate + pyruvate [RHEA:25597]
Step 4 of 7: o-succinylbenzoate synthase (EC 4.2.1.113). Genes: menC (FKM52_08855, A0A506VAV8)
  (1R,6R)-6-hydroxy-2-succinyl-cyclohexa-2,4-diene-1-carboxylate = 2-succinylbenzoate + H2O [RHEA:10196]
Step 6 of 7: 1,4-dihydroxy-2-naphthoyl-CoA synthase (EC 4.1.3.36). Genes: menB (FKM52_08860, A0A506VBD7)
  2-succinylbenzoyl-CoA + H(+) = 1,4-dihydroxy-2-naphthoyl-CoA + H2O [RHEA:26562]

Pathway: 1,4-dihydroxy-2-naphthoate biosynthesis (quinol/quinone metabolism) in Mixta tenebrionis.
